Selenocysteinyl-tRNA(Sec) biosynthesis in Neoundibacterium parvum

Class: Aminoacyl-tRNA biosynthesis. Proteins placed by automatic annotation (unreviewed entries).

Sub-pathway: L-seryl-tRNA(Sec) from L-serine and tRNA(Sec)
Step 1 of 1: serine--tRNA ligase (EC 6.1.1.11). Genes: serS (EJN92_17060, A0A3Q9BSI6)
  tRNA(Ser) + L-serine + ATP = L-seryl-tRNA(Ser) + AMP + diphosphate + H(+) [RHEA:12292]
  tRNA(Sec) + L-serine + ATP = L-seryl-tRNA(Sec) + AMP + diphosphate + H(+) [RHEA:42580]
